2-deoxy-D-ribose 1-phosphate degradation in Laticauda laticaudata

Class: Carbohydrate degradation. Proteins placed by automatic annotation (unreviewed entries).

Sub-pathway: D-glyceraldehyde 3-phosphate and acetaldehyde from 2-deoxy-alpha-D-ribose 1-phosphate
Step 2 of 2: deoxyribose-phosphate aldolase (EC 4.1.2.4). Genes: ENSLLTG00000006081.1 (A0A8C5RTA8), ENSLLTG00000017386.1 (A0A8C5WZ11)
  2-deoxy-D-ribose 5-phosphate = D-glyceraldehyde 3-phosphate + acetaldehyde [RHEA:12821]
